AMP biosynthesis via de novo pathway in Legionella santicrucis

Class: Purine metabolism. Proteins placed by automatic annotation (unreviewed entries).

Sub-pathway: AMP from IMP
Step 1 of 2: adenylosuccinate synthase (EC 6.3.4.4). Genes: purA (Lsan_3700, A0A0W0Y8Y1)
  IMP + L-aspartate + GTP = N(6)-(1,2-dicarboxyethyl)-AMP + GDP + phosphate + 2 H(+) [RHEA:15753]
Step 2 of 2: adenylosuccinate lyase (EC 4.3.2.2). Genes: purB (Lsan_1319, A0A0W0Z2K4)
  (2S)-2-[5-amino-1-(5-phospho-beta-D-ribosyl)imidazole-4-carboxamido]succinate = 5-amino-1-(5-phospho-beta-D-ribosyl)imidazole-4-carboxamide + fumarate [RHEA:23920]
  N(6)-(1,2-dicarboxyethyl)-AMP = fumarate + AMP [RHEA:16853]
